Organism: Marinobacter subterrani. Proteins placed by automatic annotation (unreviewed entries).

Sub-pathway: iminoaspartate from L-aspartate (oxidase route)
Step 1 of 1: L-aspartate oxidase (EC 1.4.3.16). Genes: Msub_11386 (A0A0J7JAI1)
  L-aspartate + O2 = iminosuccinate + H2O2 [RHEA:25876]

Sub-pathway: quinolinate from iminoaspartate
Step 1 of 1: quinolinate synthase (EC 2.5.1.72). Genes: nadA (Msub_10864, A0A0J7J920)
  iminosuccinate + dihydroxyacetone phosphate = quinolinate + phosphate + 2 H2O + H(+) [RHEA:25888]

Sub-pathway: nicotinate D-ribonucleotide from quinolinate
Step 1 of 1: nicotinate-nucleotide diphosphorylase (carboxylating) (EC 2.4.2.19). Genes: Msub_10140 (A0A0J7J740)
  nicotinate beta-D-ribonucleotide + CO2 + diphosphate = quinolinate + 5-phospho-alpha-D-ribose 1-diphosphate + 2 H(+) [RHEA:12733]

Sub-pathway: deamido-NAD(+) from nicotinate D-ribonucleotide
Step 1 of 1: nicotinate-nucleotide adenylyltransferase (EC 2.7.7.18). Genes: nadD (Msub_20935, A0A0J7LXV0)
  nicotinate beta-D-ribonucleotide + ATP + H(+) = deamido-NAD(+) + diphosphate [RHEA:22860]

Sub-pathway: NAD(+) from deamido-NAD(+) (L-Gln route)
Step 1 of 1: NAD(+) synthase (glutamine-hydrolyzing) (EC 6.3.5.1). Genes: nadE (Msub_20856, A0A0J7J4Y3)
  deamido-NAD(+) + L-glutamine + ATP + H2O = L-glutamate + AMP + diphosphate + NAD(+) + H(+) [RHEA:24384]

Pathway: NAD(+) biosynthesis (cofactor biosynthesis) in Marinobacter subterrani.
